One subsystem of Path2Models BMID000000140792, a genome-scale metabolic model of Drosophila sechellia: 8 reactions and 3 genes.
The model assigns no subsystems; reactions are grouped by the KEGG pathway of their KEGG reaction, so a group may be only a fragment of its pathway. Arrows are two-way because the pipeline did not curate directions.

1. L-Phenylalanine:2-oxoglutarate aminotransferase, EC 2.6.1.1, 2.6.1.24, 2.6.1.42, 2.6.1.5, 2.6.1.57, 2.6.1.58, 2.6.1.60, 2.6.1.7, 2.6.1.9
   2-oxoglutarate + L-phenylalanine <=> keto-phenylpyruvate + L-glutamate  (intracellular)
   Genes: Tat [Dsec_GM17670] or Dsec_GM21664

2. L-tyrosine:2-oxoglutarate aminotransferase, EC 2.6.1.1, 2.6.1.5, 2.6.1.57, 2.6.1.9
   2-oxoglutarate + L-tyrosine zwitterion <=> 3-(4-hydroxyphenyl)pyruvate + L-glutamate  (intracellular)
   Genes: Tat [Dsec_GM17670] or Dsec_GM21664

3. L-Tyrosine:oxygen oxidoreductase (deaminating), EC 1.4.3.2
   H(+) + H2O + dioxygen + L-tyrosine zwitterion <=> H(+) + NH4(+) + 3-(4-hydroxyphenyl)pyruvate + hydrogen peroxide  (intracellular)
   Genes: Tat [Dsec_GM17670] or Dsec_GM21664

4. L-tyrosine:pyruvate aminotransferase, EC 2.6.1.58
   pyruvate + L-tyrosine zwitterion <=> 3-(4-hydroxyphenyl)pyruvate + L-alanine zwitterion  (intracellular)
   Genes: Tat [Dsec_GM17670] or Dsec_GM21664

5. L-phenylalanine:pyruvate aminotransferase, EC 2.6.1.58
   pyruvate + L-phenylalanine <=> keto-phenylpyruvate + L-alanine zwitterion  (intracellular)
   Genes: Tat [Dsec_GM17670] or Dsec_GM21664

6. L-phenylalanine:NAD+ oxidoreductase (deaminating), EC 1.4.1.20, 1.4.1.9
   H2O + NAD(+) + L-phenylalanine <=> H(+) + NADH(2-) + NH4(+) + keto-phenylpyruvate  (intracellular)
   Genes: Tat [Dsec_GM17670] or Dsec_GM21664

7. L-Phenylalanine:oxygen oxidoreductase (deaminating), EC 1.4.3.2
   H2O + dioxygen + L-phenylalanine <=> NH4(+) + keto-phenylpyruvate + hydrogen peroxide  (intracellular)
   Genes: Tat [Dsec_GM17670] or Dsec_GM21664

8. L-Phenylalanine,tetrahydrobiopterin:oxygen oxidoreductase (4-hydroxylating), EC 1.14.16.1
   5,6,7,8-tetrahydrobiopterin + dioxygen + L-phenylalanine <=> H2O + D-erythro-7,8-dihydrobiopterin + L-tyrosine zwitterion  (intracellular)
   Genes: Hn [Dsec_GM25002]

Genes: Tat, Dsec_GM21664, Hn

Subsystem: Phenylalanine, tyrosine and tryptophan biosynthesis